# Fructose and mannose metabolism - Citrobacter portucalensis
KEGG pathway cpot00051
Organism: Citrobacter portucalensis (Prokaryotes > Bacteria > Enterobacteria > Citrobacter)
The steps and any description are KEGG's general ones. This genome's genes are matched to them by orthology.
Class: Metabolism > Carbohydrate metabolism

[GDP-Man biosynthesis, Fru-6P => GDP-Man (module M01000, complete in this genome)]
1. D-Fructose 6-phosphate <=> D-Mannose 6-phosphate. D-Mannose 6-phosphate <=> D-Fructose 6-phosphate (R00772, EC 5.3.1.8). Catalysed by mannose-6-phosphate isomerase: manA (FOB25_00380).
2. D-Mannose 6-phosphate <=> D-Mannose 1-phosphate (R01818, EC 5.4.2.8). Catalysed by phosphomannomutase: FOB25_20195, FOB25_20285.
3. D-Mannose 1-phosphate => GDP-mannose. GTP + D-Mannose 1-phosphate <=> Diphosphate + GDP-mannose (R00885, EC 2.7.7.13). Catalysed by mannose-1-phosphate guanylyltransferase: cpsB (FOB25_20190), FOB25_20280.

[GDP-L-Fuc biosynthesis, GDP-Man => GDP-L-Fuc (module M01016, complete in this genome)]
1. GDP-mannose => GDP-4-dehydro-6-deoxy-D-mannose. GDP-mannose <=> GDP-4-dehydro-6-deoxy-D-mannose + H2O (R00888, EC 4.2.1.47). Catalysed by GDPmannose 4,6-dehydratase: gmd (FOB25_20170), gmd (FOB25_20265).
2. GDP-4-dehydro-6-deoxy-D-mannose => GDP-L-fucose. GDP-L-fucose + NADP+ <=> GDP-4-dehydro-6-deoxy-D-mannose + NADPH + H+ (R05692, EC 1.1.1.271). Catalysed by GDP-L-fucose synthase: FOB25_20175, FOB25_20270.

[Further reactions]
- D-Fructose => D-Fructose 6-phosphate. ATP + D-Fructose <=> ADP + D-Fructose 6-phosphate (R00760, EC 2.7.1.4). Catalysed by fructokinase: FOB25_05860, FOB25_10795, FOB25_22030.
- D-Fructose 6-phosphate => D-Fructose 1,6-bisphosphate. ATP + D-Fructose 6-phosphate <=> ADP + D-Fructose 1,6-bisphosphate (R00756, EC 2.7.1.11). Catalysed by 6-phosphofructokinase 1: pfkA (FOB25_10405); 6-phosphofructokinase 2: pfkB (FOB25_01285).
- D-Fructose 1,6-bisphosphate => D-Fructose 6-phosphate. D-Fructose 1,6-bisphosphate + H2O <=> D-Fructose 6-phosphate + Orthophosphate (R00762, EC 3.1.3.11). Catalysed by fructose-1,6-bisphosphatase II: glpX (FOB25_10360); fructose-1,6-bisphosphatase I: FOB25_08655.
- D-Fructose 1,6-bisphosphate <=> D-Glyceraldehyde 3-phosphate. D-Fructose 1,6-bisphosphate <=> Glycerone phosphate + D-Glyceraldehyde 3-phosphate (R01068, EC 4.1.2.13). Catalysed by fructose-bisphosphate aldolase, class II: fbaA (FOB25_15600), FOB25_09430, FOB25_11810, FOB25_11815; fructose-bisphosphate aldolase, class I: fbaB (FOB25_19685).
- D-Glyceraldehyde 3-phosphate <=> Glycerone phosphate (R01015, EC 5.3.1.1). Catalysed by triosephosphate isomerase (TIM): tpiA (FOB25_10380).
- D-Fructose 1-phosphate <=> Glycerone phosphate + D-Glyceraldehyde (R02568, EC 4.1.2.13). Catalysed by fructose-bisphosphate aldolase, class II: fbaA, FOB25_09430, FOB25_11810, FOB25_11815; fructose-bisphosphate aldolase, class I: fbaB.
- D-Fructose 1-phosphate => D-Fructose 1,6-bisphosphate. ATP + D-Fructose 1-phosphate <=> ADP + D-Fructose 1,6-bisphosphate (R13203, EC 2.7.1.56). Catalysed by 1-phosphofructokinase: fruK (FOB25_19375).
- D-Fructose => D-Fructose 1-phosphate. Protein N(pi)-phospho-L-histidine + D-Fructose <=> Protein histidine + D-Fructose 1-phosphate (R03232, EC 2.7.1.202). Catalysed by fructose PTS system EIIA component: FOB25_11795; fructose PTS system EIIB component: FOB25_11800; fructose PTS system EIIBC or EIIC component: fruA (FOB25_19380), FOB25_11805.
- D-Mannose => D-Mannose 6-phosphate. Protein N(pi)-phospho-L-histidine + D-Mannose <=> Protein histidine + D-Mannose 6-phosphate (R02630, EC 2.7.1.191). Catalysed by mannose PTS system EIIAB component: manX (FOB25_21715); mannose PTS system EIIC component: FOB25_21710; mannose PTS system EIID component: FOB25_21705.
- L-Rhamnose <=> L-Rhamnulose (R02437, EC 5.3.1.14). Catalysed by L-rhamnose isomerase: rhaA (FOB25_10485).
- L-Rhamnulose => L-Rhamnulose 1-phosphate. ATP + L-Rhamnulose <=> ADP + L-Rhamnulose 1-phosphate (R03014, EC 2.7.1.5). Catalysed by rhamnulokinase: rhaB (FOB25_10480).
- L-Rhamnulose 1-phosphate => (S)-Lactaldehyde + Glycerone phosphate. L-Rhamnulose 1-phosphate <=> Glycerone phosphate + (S)-Lactaldehyde (R02263, EC 4.1.2.19). Catalysed by rhamnulose-1-phosphate aldolase: rhaD (FOB25_10490).
- D-Sorbitol <=> D-Fructose. D-Sorbitol + NAD+ <=> D-Fructose + NADH + H+ (R00875, EC 1.1.1.14). Catalysed by L-iditol 2-dehydrogenase: FOB25_01540.
- alpha-D-Glucose <=> D-Fructose (R00878, EC 5.3.1.5). Catalysed by xylose isomerase: xylA (FOB25_12185).
- D-Sorbitol => Sorbitol 6-phosphate. Protein N(pi)-phospho-L-histidine + D-Sorbitol <=> Protein histidine + Sorbitol 6-phosphate (R05820, EC 2.7.1.198). Catalysed by glucitol/sorbitol PTS system EIIA component: srlB (FOB25_16760); glucitol/sorbitol PTS system EIIB component: FOB25_16765; glucitol/sorbitol PTS system EIIC component: srlA (FOB25_16770).
- Sorbitol 6-phosphate <=> Sorbose 1-phosphate. Sorbitol 6-phosphate + NADP+ <=> Sorbose 1-phosphate + NADPH + H+ (R03234, EC 1.1.1.-). Catalysed by L-sorbose 1-phosphate reductase: FOB25_09800.
- Sorbitol 6-phosphate <=> D-Fructose 6-phosphate. Sorbitol 6-phosphate + NAD+ <=> D-Fructose 6-phosphate + NADH + H+ (R07133, EC 1.1.1.140). Catalysed by sorbitol-6-phosphate 2-dehydrogenase: FOB25_09775, srlD (FOB25_16755).
- L-Fucose <=> L-Fuculose (R03163, EC 5.3.1.25, 5.3.1.3). Catalysed by L-fucose/D-arabinose isomerase: fucI (FOB25_16175).
- L-Fuculose => L-Fuculose 1-phosphate. ATP + L-Fuculose <=> ADP + L-Fuculose 1-phosphate (R03241, EC 2.7.1.51). Catalysed by L-fuculokinase: fucK (FOB25_16170).
- L-Fuculose 1-phosphate => (S)-Lactaldehyde + Glycerone phosphate. L-Fuculose 1-phosphate <=> Glycerone phosphate + (S)-Lactaldehyde (R02262, EC 4.1.2.17). Catalysed by L-fuculose-phosphate aldolase: fucA (FOB25_16190).
- L-Sorbose => Sorbose 1-phosphate. Protein N(pi)-phospho-L-histidine + L-Sorbose <=> Protein histidine + Sorbose 1-phosphate (R04076, EC 2.7.1.206). Catalysed by sorbose PTS system EIIA component: FOB25_09780; sorbose PTS system EIIB component: FOB25_09785; sorbose PTS system EIIC component: FOB25_09790; sorbose PTS system EIID component: FOB25_09795.
- D-Mannitol 1-phosphate <=> D-Fructose 6-phosphate. D-Mannitol 1-phosphate + NAD+ <=> D-Fructose 6-phosphate + NADH + H+ (R00758, EC 1.1.1.17). Catalysed by mannitol-1-phosphate 5-dehydrogenase: mtlD (FOB25_12080).
- D-Mannitol 1-phosphate <=> Mannitol. D-Mannitol 1-phosphate + H2O <=> Mannitol + Orthophosphate (R02167, EC 3.1.3.22). Catalysed by mannitol-1-/sugar-/sorbitol-6-phosphatase: FOB25_18825; mannitol-1-/sugar-/sorbitol-6-/2-deoxyglucose-6-phosphatase: hxpB (FOB25_01300).
- Mannitol => D-Mannitol 1-phosphate. Protein N(pi)-phospho-L-histidine + Mannitol <=> Protein histidine + D-Mannitol 1-phosphate (R02704, EC 2.7.1.197). Catalysed by mannitol PTS system EIICBA or EIICB component: FOB25_12085.

[Compounds on the reference map, across all species]
D-Fructose 6-phosphate; D-Fructose; GDP-mannose; Glycerone phosphate; D-Glyceraldehyde 3-phosphate; D-Mannose; (S)-Lactate; L-Sorbose; alpha-D-Glucose; D-Mannose 6-phosphate; GDP-L-fucose; D-Fructose 1,6-bisphosphate; Mannitol; (S)-Lactaldehyde; Mannan; L-Rhamnose; D-Glyceraldehyde; D-Mannose 1-phosphate; D-Mannitol 1-phosphate; beta-D-Fructose 2,6-bisphosphate; D-Sorbitol; L-Rhamnulose; GDP-D-mannuronate; L-Fucose; D-Fructose 1-phosphate; Sorbitol 6-phosphate; L-Fuculose 1-phosphate; L-Rhamnulose 1-phosphate; GDP-4-dehydro-6-deoxy-D-mannose; Fructan; D-Allose; L-Fuconate; L-Fuculose; (Alginate)n; L-Rhamnonate; L-Rhamnofuranose; 1,4-beta-D-Mannan; Sorbose 1-phosphate; D-Allose 6-phosphate; GDP-6-deoxy-D-talose; L-Fucose 1-phosphate; L-Rhamnono-1,4-lactone; GDP-6-deoxy-D-mannose; beta-D-Fructose 2-phosphate; 2-Dehydro-3-deoxy-L-fuconate; 2-Dehydro-3-deoxy-L-rhamnonate; (beta-D-Mannuronate)n; Oligouronide with 4-deoxy-alpha-L-erythro-hex-4-enopyranuronosyl group; ADP-mannose; 2-(alpha-D-Mannosyl)-3-phosphoglycerate; 2-O-(alpha-D-Mannosyl)-D-glycerate; L-Fucono-1,5-lactone; D-Allulose 6-phosphate; 2,4-Diketo-3-deoxy-L-fuconate; beta-L-Fucopyranose

[Modules complete in this genome]
- GDP-L-Fuc biosynthesis, GDP-Man => GDP-L-Fuc (M01016)
- GDP-Man biosynthesis, Fru-6P => GDP-Man (M01000)

[Related pathways]
- Glycolysis / Gluconeogenesis; Galactose metabolism; Ascorbate and aldarate metabolism; Amino sugar and nucleotide sugar metabolism; Pyruvate metabolism
